(R)-noradrenaline biosynthesis in Rhynochetos jubatus

Class: Catecholamine biosynthesis. Proteins placed by automatic annotation (unreviewed entries).

Sub-pathway: (R)-noradrenaline from dopamine
Step 1 of 1: dopamine beta-monooxygenase (EC 1.14.17.1). Genes: Dbh (RHYJUB_R07220, A0A7K6RSN9)
  dopamine + 2 L-ascorbate + O2 = (R)-noradrenaline + 2 monodehydro-L-ascorbate radical + H2O [RHEA:19117]
